Organism: Xylella fastidiosa 9a5c, genome GCF_000006725.1 (Gammaproteobacteria); 10 of 11 orthologous groups of one pathway present.

- IlvA, Threonine deaminase (COG1171; EC 4.3.1.19): XF_RS07875 (WP_031337829.1, 350 aa)
- IlvB, Acetolactate synthase large subunit (COG0028; EC 2.2.1.6): XF_RS07885 (WP_010894287.1, 583 aa)
- IlvC, Ketol-acid reductoisomerase (COG0059; EC 1.1.1.86): XF_RS07890 (WP_031336609.1, 335 aa)
- IlvD, Dihydroxyacid dehydratase (COG0129; EC 4.2.1.9): XF_RS00405 (WP_010892645.1, 610 aa), XF_RS04515 (WP_010893581.1, 630 aa)
- LeuA, Isopropylmalate synthase (COG0119; EC 2.3.3.13): XF_RS07870 (WP_010894285.1, 519 aa)
- LeuC, 3-isopropylmalate dehydratase large subunit (COG0065; EC 4.2.1.33): XF_RS10295 (WP_010894821.1, 474 aa)
- LeuD, 3-isopropylmalate dehydratase small subunit (COG0066; EC 4.2.1.33): XF_RS10290 (WP_010894820.1, 215 aa)
- IlvE, Branched-chain amino acid aminotransferase (COG0115; EC 2.6.1.42): XF_RS00315 (WP_031336133.1, 265 aa), XF_RS08655 (WP_010894456.1, 362 aa)
- AspB, Alanine aminotransferase (COG0436; EC 2.6.1.2): XF_RS10360 (WP_010894842.1, 424 aa)
- TyrB, Aromatic amino acid transferase (COG1448; EC 2.6.1.57): XF_RS00150 (WP_010892585.1, 400 aa)
Not found in this genome: IlvH (COG0440)

Pathway or system: Isoleucine, leucine, valine biosynthesis.
